One subsystem of Gut microbiome atlas model msp_0680c, a genome-scale metabolic model of Muribaculaceae bacterium sp8 (metagenomic species pangenome msp_0680c): 6 reactions.
The model file names no subsystems; reactions are grouped by the subsystem or pathway that their identifiers have in BiGG, VMH, KEGG or MetaCyc, so a group may be only a fragment of its pathway.

reaction | equation | compartment | EC | gene rule | PMID
(S)-malate:NAD+ oxidoreductase | NAD + L-Malate <-> NADH + Oxaloacetate + H+ | cytosol | 1.1.1.37 | - | -
Pyruvate:carbon-dioxide ligase (ADP-forming) | ATP + Pyruvate + H2CO3 <-> ADP + Phosphate + Oxaloacetate + H+ | cytosol | 6.4.1.1 | - | -
(S)-Malate hydro-lyase | L-Malate <-> H2O + Fumarate | cytosol | 4.2.1.2 | - | -
Succinate:ubiquinone oxidoreductase | Succinate + Q <-> Fumarate + QH2 | cytosol | 1.3.5.1 | - | -
2-oxoglutarate:ferredoxin oxidoreductase (decarboxylating) | CoA + 2-Oxoglutarate + 2 Oxidizedferredoxin -> CO2 + 2 H+ + Succinyl-CoA + 2 Reducedferredoxin | cytosol | 1.2.7.3 | - | -
succinyl-CoA:enzyme N6-(dihydrolipoyl)lysine S-succinyltransferase | Succinyl-CoA + Dihydrolipoamide <-> CoA + S-Succinyldihydrolipoamide | cytosol | 2.3.1.61 | - | -

Subsystem: Citrate cycle (TCA cycle)